DNA replication in Akanthomyces lecanii RCEF 1005

Class: Genetic information processing. Proteins placed by automatic annotation (unreviewed entries).

Member: ribonucleoside-diphosphate reductase (EC 1.17.4.1). Genes: LEL_05256 (A0A162K8E9)
  a 2'-deoxyribonucleoside 5'-diphosphate + [thioredoxin]-disulfide + H2O = a ribonucleoside 5'-diphosphate + [thioredoxin]-dithiol [RHEA:23252]
